Sphingolipid metabolism - Hydra vulgaris (swiftwater hydra)
KEGG pathway hmg00600
Organism: Hydra vulgaris (swiftwater hydra) (Eukaryotes > Animals > other Eumetazoa > Cnidarians)
Genes are placed on KEGG's reference pathway by orthology. The organism may not use every step.
Class: Metabolism > Lipid metabolism

[Sphingosine biosynthesis (module M00099, complete in this genome)]
Step 1: Palmitoyl-CoA => 3-Dehydrosphinganine. Palmitoyl-CoA + L-Serine <=> 3-Dehydrosphinganine + CoA + CO2 (R01281, EC 2.3.1.50). Catalysed by serine palmitoyltransferase: LOC100207971 (100207971), LOC100210351 (100210351).
Step 2: 3-Dehydrosphinganine => Sphinganine. Sphinganine + NADP+ <=> 3-Dehydrosphinganine + NADPH + H+ (R02978, EC 1.1.1.102). Catalysed by 3-dehydrosphinganine reductase: LOC100201146 (100201146).
Step 3: Sphinganine => Dihydroceramide. Acyl-CoA + Sphinganine <=> CoA + Dihydroceramide (R06517, EC 2.3.1.291, 2.3.1.299). Catalysed by sphingoid base N-stearoyltransferase: LOC100198819 (100198819), LOC100215789 (100215789); sphingoid base N-palmitoyltransferase: LOC100197598 (100197598), LOC101237570 (101237570).
Step 4: Dihydroceramide => N-Acylsphingosine. Dihydroceramide + 2 Ferrocytochrome b5 + Oxygen + 2 H+ <=> N-Acylsphingosine + 2 Ferricytochrome b5 + 2 H2O (R06519, EC 1.14.19.17). Catalysed by sphingolipid 4-desaturase/C4-monooxygenase: LOC100209713 (100209713).
Step 5: N-Acylsphingosine => Sphingosine. N-Acylsphingosine + H2O <=> Fatty acid + Sphingosine (R01494, EC 3.5.1.23). Catalysed by acid ceramidase: LOC100206178 (100206178), LOC100207650 (100207650).

[Sphingosine degradation (module M00100, complete in this genome)]
Step 1: Sphingosine => Sphingosine 1-phosphate. Sphingosine + ATP <=> Sphingosine 1-phosphate + ADP (R01926, EC 2.7.1.91). Catalysed by sphingosine kinase: LOC100197951 (100197951).
Step 2: Sphingosine 1-phosphate => Ethanolamine phosphate. Sphingosine 1-phosphate <=> Ethanolamine phosphate + Hexadecenal (R06516, EC 4.1.2.27). Catalysed by sphinganine-1-phosphate aldolase: LOC100205190 (100205190).

[Further reactions]
* N-Acylsphingosine => Glucosylceramide. UDP-glucose + N-Acylsphingosine <=> UDP + Glucosylceramide (R01497, EC 2.4.1.80). Catalysed by ceramide glucosyltransferase: LOC101234883 (101234883).
* Dihydroceramide => Sphinganine. Dihydroceramide + H2O <=> Fatty acid + Sphinganine (R06518, EC 3.5.1.23). Catalysed by dihydroceramidase: LOC100208433 (100208433), LOC100208600 (100208600); acid ceramidase: LOC100206178, LOC100207650.
* Sphinganine => Sphinganine 1-phosphate. ATP + Sphinganine <=> ADP + Sphinganine 1-phosphate (R02976, EC 2.7.1.91). Catalysed by sphingosine kinase: LOC100197951.
* Sphinganine 1-phosphate => Ethanolamine phosphate. Sphinganine 1-phosphate <=> Ethanolamine phosphate + Hexadecanal (R02464, EC 4.1.2.27). Catalysed by sphinganine-1-phosphate aldolase: LOC100205190.
* Sphinganine 1-phosphate => Sphinganine. Sphinganine 1-phosphate + H2O <=> Sphinganine + Orthophosphate (R06520, EC 3.1.3.4). Catalysed by phospholipid phosphatase: LOC100212885 (100212885), LOC101238579 (101238579); sphingosine-1-phosphate phosphatase 1: LOC100211062 (100211062).
* Phytoceramide => Phytosphingosine. Phytoceramide + H2O <=> Fatty acid + Phytosphingosine (R06528, EC 3.5.1.23). Catalysed by acid ceramidase: LOC100206178, LOC100207650.
* N-Acylsphingosine => Ceramide 1-phosphate. ATP + N-Acylsphingosine <=> ADP + Ceramide 1-phosphate (R01495, EC 2.7.1.138). Catalysed by ceramide kinase: LOC101241227 (101241227).
* Ceramide 1-phosphate => N-Acylsphingosine. Ceramide 1-phosphate + H2O <=> N-Acylsphingosine + Orthophosphate (R06522, EC 3.1.3.4). Catalysed by phospholipid phosphatase: LOC100212885, LOC101238579; sphingosine-1-phosphate phosphatase 1: LOC100211062.
* N-Acylsphingosine => Ceramide phosphoethanolamine. CDP-ethanolamine + N-Acylsphingosine <=> CMP + Ceramide phosphoethanolamine (R01503, EC 2.7.8.48). Catalysed by ceramide phosphoethanolamine synthase: LOC101240720 (101240720).
* Sphingomyelin => N-Acylsphingosine. Sphingomyelin + H2O <=> N-Acylsphingosine + Choline phosphate (R02541, EC 3.1.4.12). Catalysed by sphingomyelin phosphodiesterase: LOC100199471 (100199471); sphingomyelin phosphodiesterase 2: LOC101236058 (101236058); sphingomyelin phosphodiesterase 4: LOC100199168 (100199168).
* N-Acylsphingosine => Ceramide phosphoethanolamine. Phosphatidylethanolamine + N-Acylsphingosine <=> Ceramide phosphoethanolamine + 1,2-Diacyl-sn-glycerol (R13541, EC 2.7.8.48). Catalysed by ceramide phosphoethanolamine synthase / phosphatidylethanolamine phospholipase C: LOC100214964 (100214964).
* Galactosylceramide => Sulfatide. 3'-Phosphoadenylyl sulfate + Galactosylceramide <=> Adenosine 3',5'-bisphosphate + Sulfatide (R04017, EC 2.8.2.11). Catalysed by galactosylceramide sulfotransferase: LOC100199570 (100199570), LOC100209212 (100209212), LOC101241300 (101241300), LOC105843949 (105843949), LOC105844059 (105844059).
* Digalactosylceramide => Digalactosylceramide sulfate. 3'-Phosphoadenylyl sulfate + Digalactosylceramide <=> Adenosine 3',5'-bisphosphate + Digalactosylceramide sulfate (R05105, EC 2.8.2.11). Catalysed by galactosylceramide sulfotransferase: LOC100199570, LOC100209212, LOC101241300, LOC105843949, LOC105844059.
* Sphingosine => N-Acylsphingosine. Acyl-CoA + Sphingosine <=> CoA + N-Acylsphingosine (R01496, EC 2.3.1.291, 2.3.1.299). Catalysed by sphingoid base N-stearoyltransferase: LOC100198819, LOC100215789; sphingoid base N-palmitoyltransferase: LOC100197598, LOC101237570.
* Glucosylceramide => N-Acylsphingosine. Glucosylceramide + H2O <=> D-Glucose + N-Acylsphingosine (R01498, EC 3.2.1.45). Catalysed by non-lysosomal glucosylceramidase: LOC100205226 (100205226).
* Lactosylceramide => Glucosylceramide. Lactosylceramide + H2O <=> Glucosylceramide + D-Galactose (R03355, EC 3.2.1.23). Catalysed by beta-galactosidase: LOC100197858 (100197858), LOC100206696 (100206696).
* Lactosylceramide => Lactosylceramide sulfate. 3'-Phosphoadenylyl sulfate + Lactosylceramide <=> Adenosine 3',5'-bisphosphate + Lactosylceramide sulfate (R12960, EC 2.8.2.11). Catalysed by galactosylceramide sulfotransferase: LOC100199570, LOC100209212, LOC101241300, LOC105843949, LOC105844059.
* Gangliotriaosylceramide-II3 sulfate => Lactosylceramide sulfate. Gangliotriaosylceramide-II3 sulfate + H2O <=> Lactosylceramide sulfate + N-Acetyl-D-galactosamine (R12963, EC 3.2.1.52). Catalysed by hexosaminidase: LOC100201147 (100201147), LOC100205795 (100205795), LOC100207986 (100207986), LOC100213691 (100213691).
* Sphingosine 1-phosphate => Sphingosine. Sphingosine 1-phosphate + H2O <=> Sphingosine + Orthophosphate (R06521, EC 3.1.3.4). Catalysed by phospholipid phosphatase: LOC100212885, LOC101238579; sphingosine-1-phosphate phosphatase 1: LOC100211062.
* Globoside => alpha-D-Galactosyl-(1->4)-beta-D-galactosyl-(1->4)-beta-D-glucosyl-(1<->1)-ceramide. alpha-D-Galactosyl-(1->4)-beta-D-galactosyl-(1->4)-beta-D-glucosyl-(1<->1)-ceramide + N-Acetyl-D-galactosamine <=> Globoside + H2O (R04184, EC 3.2.1.52). Catalysed by hexosaminidase: LOC100201147, LOC100205795, LOC100207986, LOC100213691.
* D-Galactosyl-N-acetyl-D-galactosaminyl-(N-acetylneuraminyl)-D-galactosyl-D-glucosylceramide => N-Acetyl-D-galactosaminyl-(N-acetylneuraminyl)-D-galactosyl-D-glucosylceramide. D-Galactosyl-N-acetyl-D-galactosaminyl-(N-acetylneuraminyl)-D-galactosyl-D-glucosylceramide + H2O <=> N-Acetyl-D-galactosaminyl-(N-acetylneuraminyl)-D-galactosyl-D-glucosylceramide + D-Galactose (R04633, EC 3.2.1.23). Catalysed by beta-galactosidase: LOC100197858, LOC100206696.
* N-Acetyl-D-galactosaminyl-(N-acetylneuraminyl)-D-galactosyl-D-glucosylceramide => GM3. N-Acetyl-D-galactosaminyl-(N-acetylneuraminyl)-D-galactosyl-D-glucosylceramide + H2O <=> GM3 + N-Acetyl-D-galactosamine (R04586, EC 3.2.1.52). Catalysed by hexosaminidase: LOC100201147, LOC100205795, LOC100207986, LOC100213691.
* GA1 => GA2. GA1 + H2O <=> GA2 + D-Galactose (R05112, EC 3.2.1.23). Catalysed by beta-galactosidase: LOC100197858, LOC100206696.
* GA2 => Lactosylceramide. GA2 + H2O <=> Lactosylceramide + N-Acetyl-D-galactosamine (R03492, EC 3.2.1.52). Catalysed by hexosaminidase: LOC100201147, LOC100205795, LOC100207986, LOC100213691.
* D-Glucosylsphingosine => Sphingosine. D-Glucosylsphingosine + H2O <=> D-Glucose + Sphingosine (R13178, EC 3.2.1.45). Catalysed by non-lysosomal glucosylceramidase: LOC100205226.

[Other genes on the map]
* LOC100202308 (100202308): ganglioside GM2 activator [K12383]
* LOC100213520 (100213520): ganglioside GM2 activator isoform X1 [K12383]
* LOC105846846 (105846846): ganglioside GM2 activator isoform X1 [K12383]

[Compounds on the reference map, across all species]
L-Serine; Palmitoyl-CoA; N-Acylsphingosine; Sphingosine; Ethanolamine phosphate; Sphingomyelin; Sphinganine; Sphinganine 1-phosphate; Glucosylceramide; Lactosylceramide; Psychosine; Galactosylceramide; 3-Dehydrosphinganine; Ceramide 1-phosphate; D-Glucosylsphingosine; Globoside; Lactosylceramide sulfate; Sphingosyl-phosphocholine; GM3; alpha-D-Galactosyl-(1->4)-beta-D-galactosyl-(1->4)-beta-D-glucosyl-(1<->1)-ceramide; N-Acetyl-D-galactosaminyl-(N-acetylneuraminyl)-D-galactosyl-D-glucosylceramide; D-Galactosyl-N-acetyl-D-galactosaminyl-(N-acetylneuraminyl)-D-galactosyl-D-glucosylceramide; Ceramide 2-aminoethylphosphonate; Ceramide phosphoethanolamine; Sphingosine 1-phosphate; Sulfatide; Digalactosylceramide; Digalactosylceramide sulfate; GM4; GA2; GA1; Dihydroceramide; Phytosphingosine; Phytoceramide; Gangliotriaosylceramide-II3 sulfate

[Modules complete in this genome]
* Sphingosine biosynthesis (M00099)
* Sphingosine degradation (M00100)
* Ceramide biosynthesis (M00094)

[Related pathways]
* Glycine, serine and threonine metabolism; Glycosphingolipid biosynthesis - globo and isoglobo series; Glycosphingolipid biosynthesis - ganglio series
